Organism: Candidatus Woesearchaeota archaeon, genome GCA_020343615.1 (Other_Archaea); 1 of 5 orthologous groups of one pathway present.

- XapA, Purine nucleoside phosphorylase (COG0005; EC 2.4.2.1): JSW73_01915 (UCD04370.1, 261 aa)
Not found in this genome: DeoD (COG0813), Apt (COG0503), HptA (COG0634), Hpt1 (COG2236)

Pathway or system: Purine salvage.
